# Multi-process regulation > Rop-GTPase regulatory system > GTPase interactive protein kinase (RBK/RRK)

Organism: Chenopodium quinoa
Source: MapMan bin assignment (PLAZA 5.0)

Genes assigned to this bin (11):
AUR62003674, AUR62005126, AUR62017984, AUR62021309, AUR62033227, AUR62041202, AUR62043020, LOC110697789, LOC110709996, LOC110721083, LOC110735916

Identifier: 27.4.7
Parent bin: Multi-process regulation > Rop-GTPase regulatory system
